Organism: Zymomonas mobilis subsp. mobilis ATCC 10988. Proteins placed by automatic annotation (unreviewed entries).

Member: thymidylate synthase (EC 2.1.1.45). Genes: thyA (Zmob_1389, A0A0H3G3H0)
  dUMP + (6R)-5,10-methylene-5,6,7,8-tetrahydrofolate = 7,8-dihydrofolate + dTMP [RHEA:12104]

Pathway: dTTP biosynthesis (pyrimidine metabolism) in Zymomonas mobilis subsp. mobilis ATCC 10988.
